Organism: Aspergillus parasiticus. Proteins placed by automatic annotation (unreviewed entries).

Sub-pathway: (R)-pantoate from 3-methyl-2-oxobutanoate
Step 1 of 2: 3-methyl-2-oxobutanoate hydroxymethyltransferase (EC 2.1.2.11). Genes: BDV34DRAFT_195579 (A0A5N6DK47), BDV34DRAFT_210405 (A0A5N6DVV1)
  (6R)-5,10-methylene-5,6,7,8-tetrahydrofolate + 3-methyl-2-oxobutanoate + H2O = 2-dehydropantoate + (6S)-5,6,7,8-tetrahydrofolate [RHEA:11824]

Sub-pathway: (R)-pantothenate from (R)-pantoate and beta-alanine
Step 1 of 1: pantoate--beta-alanine ligase (AMP-forming) (EC 6.3.2.1). Genes: BDV34DRAFT_195979 (A0A5N6DJD0)
  (R)-pantoate + beta-alanine + ATP = (R)-pantothenate + AMP + diphosphate + H(+) [RHEA:10912]

Pathway: (R)-pantothenate biosynthesis (cofactor biosynthesis) in Aspergillus parasiticus.
